# Fructose and mannose metabolism - Methyloligella sp. GL2
KEGG pathway metg00051
Organism: Methyloligella sp. GL2 (Prokaryotes > Bacteria > Alphaproteobacteria > Methyloligella)
The steps and any description are KEGG's general ones. This genome's genes are matched to them by orthology.
Class: Metabolism > Carbohydrate metabolism

GDP-Man biosynthesis, Fru-6P => GDP-Man (module M01000, complete in this genome)
1) D-Fructose 6-phosphate <=> D-Mannose 6-phosphate. D-Mannose 6-phosphate <=> D-Fructose 6-phosphate (R00772, EC 5.3.1.8). Catalysed by mannose-1-phosphate guanylyltransferase / mannose-6-phosphate isomerase: HT051_09700, HT051_12465.
2) D-Mannose 6-phosphate <=> D-Mannose 1-phosphate (R01818, EC 5.4.2.8). Catalysed by phosphomannomutase / phosphoglucomutase: HT051_06640.
3) D-Mannose 1-phosphate => GDP-mannose. GTP + D-Mannose 1-phosphate <=> Diphosphate + GDP-mannose (R00885, EC 2.7.7.13). Catalysed by mannose-1-phosphate guanylyltransferase / mannose-6-phosphate isomerase: HT051_09700, HT051_12465.

Further reactions
D-Fructose 6-phosphate => D-Fructose 1,6-bisphosphate. ATP + D-Fructose 6-phosphate <=> ADP + D-Fructose 1,6-bisphosphate (R00756, EC 2.7.1.11). Catalysed by ATP-dependent phosphofructokinase / diphosphate-dependent phosphofructokinase: HT051_00305.
D-Fructose 1,6-bisphosphate => D-Fructose 6-phosphate. D-Fructose 1,6-bisphosphate + H2O <=> D-Fructose 6-phosphate + Orthophosphate (R00762, EC 3.1.3.11). Catalysed by fructose-1,6-bisphosphatase II: glpX (HT051_10870); fructose-1,6-bisphosphatase II / sedoheptulose-1,7-bisphosphatase: glpX (HT051_08980).
D-Fructose 6-phosphate <=> D-Fructose 1,6-bisphosphate. Diphosphate + D-Fructose 6-phosphate <=> Orthophosphate + D-Fructose 1,6-bisphosphate (R00764, EC 2.7.1.90). Catalysed by ATP-dependent phosphofructokinase / diphosphate-dependent phosphofructokinase: HT051_00305.
D-Fructose 1,6-bisphosphate <=> D-Glyceraldehyde 3-phosphate. D-Fructose 1,6-bisphosphate <=> Glycerone phosphate + D-Glyceraldehyde 3-phosphate (R01068, EC 4.1.2.13). Catalysed by fructose-bisphosphate aldolase, class II: fba (HT051_10845).
D-Glyceraldehyde 3-phosphate <=> Glycerone phosphate (R01015, EC 5.3.1.1). Catalysed by triosephosphate isomerase (TIM): HT051_08610.
D-Fructose 1-phosphate <=> Glycerone phosphate + D-Glyceraldehyde (R02568, EC 4.1.2.13). Catalysed by fructose-bisphosphate aldolase, class II: fba.
D-Fructose 1-phosphate => D-Fructose 1,6-bisphosphate. ATP + D-Fructose 1-phosphate <=> ADP + D-Fructose 1,6-bisphosphate (R13203, EC 2.7.1.56). Catalysed by 1-phosphofructokinase: HT051_00815.
D-Mannose => D-Mannose 6-phosphate. Protein N(pi)-phospho-L-histidine + D-Mannose <=> Protein histidine + D-Mannose 6-phosphate (R02630, EC 2.7.1.191). Catalysed by mannose PTS system EIIA component: HT051_00395.
2,4-Diketo-3-deoxy-L-fuconate => (S)-Lactate. 2,4-Diketo-3-deoxy-L-fuconate + H2O <=> (S)-Lactate + Pyruvate (R10691, EC 3.7.1.26). Catalysed by 2,4-didehydro-3-deoxy-L-rhamnonate hydrolase: HT051_10800.

Modules complete in this genome
GDP-Man biosynthesis, Fru-6P => GDP-Man (M01000)
